DNA replication in Angomonas deanei

Class: Genetic information processing. Proteins placed by automatic annotation (unreviewed entries).

Member: ribonucleoside-diphosphate reductase (EC 1.17.4.1). Genes: ADEAN_000646200 (S9V545)
  a 2'-deoxyribonucleoside 5'-diphosphate + [thioredoxin]-disulfide + H2O = a ribonucleoside 5'-diphosphate + [thioredoxin]-dithiol [RHEA:23252]
